Organism: Fragaria vesca subsp. Vesca
Source: Fvesca_vescaCyc enzyme list, placed on PMN pathways by enzyme name (computationally predicted pathway/genome database)

Reaction steps:
1. glycerone phosphate + D-glyceraldehyde 3-phosphate <=> β-D-fructofuranose 1,6-bisphosphate (EC 4.1.2.13)
   enzyme: fructose-bisphosphate aldolase, encoded by FvH4_3g42150, FvH4_4g06130, FvH4_4g26450, FvH4_6g17980, FvH4_2g10390
   follows step 9
2. β-D-fructofuranose 1,6-bisphosphate + H2O => β-D-fructofuranose 6-phosphate + phosphate (EC 3.1.3.11; location: periplasm (sensu Gram-negative Bacteria), cytosol)
   enzyme: fructose-1,6-bisphosphatase, encoded by FvH4_5g20010, FvH4_5g23410, FvH4_6g12370, FvH4_2g11590, FvH4_2g13890
3. β-D-fructofuranose 6-phosphate + D-glyceraldehyde 3-phosphate <=> D-erythrose 4-phosphate + D-xylulose 5-phosphate (EC 2.2.1.1)
   enzyme: transketolase, encoded by FvH4_7g11510
4. D-xylulose 5-phosphate <=> D-ribulose 5-phosphate (EC 5.1.3.1)
   enzyme: ribulose-phosphate 3-epimerase, encoded by FvH4_6g53180, FvH4_6g53340, FvH4_5g14630
   follows step 12
5. D-ribulose 5-phosphate + ATP => H+ + D-ribulose-1,5-bisphosphate + ADP (EC 2.7.1.19)
   enzyme: phosphoribulokinase, encoded by FvH4_5g23520
   follows step 13
6. D-ribulose-1,5-bisphosphate + CO2 + H2O => 2 3-phospho-D-glycerate + 2 H+ (EC 4.1.1.39)
   enzyme: ribulose bisphosphate carboxylase, encoded by FvH4_4g08000, FvH4_4g27330, FvH4_6g26030
7. 3-phospho-D-glycerate + ATP <=> 3-phospho-D-glyceroyl phosphate + ADP (EC 2.7.2.3)
   enzyme: phosphoglycerate kinase, encoded by FvH4_6g45870, FvH4_6g45871, FvH4_3g14960, FvH4_3g14961, FvH4_6g16270
8. 3-phospho-D-glyceroyl phosphate + NADPH + H+ => D-glyceraldehyde 3-phosphate + phosphate + NADP+ (EC 1.2.1.13)
   enzyme: glyceraldehyde-3-phosphate dehydrogenase, encoded by FvH4_6g44691, FvH4_6g52741, FvH4_6g52750, FvH4_6g52752, FvH4_6g52753, FvH4_6g52754, FvH4_6g52755, FvH4_6g54460, FvH4_3g14640, FvH4_4g24420, FvH4_5g07640, FvH4_5g25760, FvH4_5g27060
9. D-glyceraldehyde 3-phosphate <=> glycerone phosphate (EC 5.3.1.1)
   enzyme: triose-phosphate isomerase, encoded by FvH4_7g22530, FvH4_3g36190, FvH4_2g02030
10. D-sedoheptulose 1,7-bisphosphate <=> glycerone phosphate + D-erythrose 4-phosphate (EC 4.1.2.13)
   no enzyme is linked to this step in the database
11. H2O + D-sedoheptulose 1,7-bisphosphate => D-sedoheptulose 7-phosphate + phosphate (EC 3.1.3.37)
   enzyme: sedoheptulose bisphosphatase, encoded by FvH4_3g15380, FvH4_7g23960
12. D-sedoheptulose 7-phosphate + D-glyceraldehyde 3-phosphate <=> D-ribose 5-phosphate + D-xylulose 5-phosphate (EC 2.2.1.1)
   enzyme: transketolase, encoded by FvH4_7g11510
13. D-ribose 5-phosphate <=> D-ribulose 5-phosphate (EC 5.3.1.6)
   enzyme: ribose-5-phosphate isomerase, encoded by FvH4_3g11560, FvH4_4g32160, FvH4_6g03160, FvH4_6g03430, FvH4_1g20420

Genes (46): FvH4_3g42150, FvH4_4g06130, FvH4_4g26450, FvH4_6g17980, FvH4_2g10390, FvH4_5g20010, FvH4_5g23410, FvH4_6g12370, FvH4_2g11590, FvH4_2g13890, FvH4_7g11510, FvH4_6g53180, FvH4_6g53340, FvH4_5g14630, FvH4_5g23520, FvH4_4g08000, FvH4_4g27330, FvH4_6g26030, FvH4_6g45870, FvH4_6g45871, FvH4_3g14960, FvH4_3g14961, FvH4_6g16270, FvH4_6g44691, FvH4_6g52741, FvH4_6g52750, FvH4_6g52752, FvH4_6g52753, FvH4_6g52754, FvH4_6g52755, FvH4_6g54460, FvH4_3g14640, FvH4_4g24420, FvH4_5g07640, FvH4_5g25760, FvH4_5g27060, FvH4_7g22530, FvH4_3g36190, FvH4_2g02030, FvH4_3g15380, FvH4_7g23960, FvH4_3g11560, FvH4_4g32160, FvH4_6g03160, FvH4_6g03430, FvH4_1g20420

This is the pathway Calvin-Benson-Bassham cycle

Identifier: CALVIN-PWY
Synonyms: photosynthetic dark reactions; photosynthetic CO2 fixation; reductive pentose phosphate pathway; Calvin cycle; photosynthesis - dark reaction; carbon fixation; Calvin-Benson cycle
Pathway class: Autotrophic CO2 Fixation; Sugar Biosynthesis
Part of: oxygenic photosynthesis
Evidence in the reference record: computational

Summary (from the reference record of this pathway):
General Information: Rubisco (ribulose bisphosphate carboxylase/oxygenase) is a bifunctional enzyme that catalyzes both the carboxylation and oxygenation of D-ribulose-1,5-bisphosphate (RuBP). The carboxylation process is generally known as CO2 fixation (this pathway) whereas the oxygenation process is known as photorespiration (photorespiration). This pathway is the only pathway in plants that can catalyze the net fixation of CO2. Indeed, globally through the action of the metabolic process, three molecules CO2 are combined along with one Pi into a three-carbon sugar phosphate (D-glyceraldehyde 3-phosphate and glycerone phosphate, which interconvert and are also known as triose-P). This cycle occurs in the stroma of the chloroplasts. It is composed of 13 reactions catalyzed by 11 enzymes. The pathway has three distinct phases: (i) one of the major steps of the pathway is the carboxylation of RuBP by Rubisco into two molecules of 3-phospho-D-glycerate; (ii) the reduction of 3-phospho-D-glycerate into triose-P; and (iii) the regeneration of the primary acceptor RuBP. As a result, it takes three turns of the cycle to generate one net molecule of triose-P. This triose-P can have several fates: it can be used (i) to generate more RuBP (five turns of the cycle will generate an additional RuBP molecule if triose-P is reinvested); (ii) to produce starch in the chloroplast (see starch biosynthesis); (iii) to produce sucrose (see PWYQT-4428); or (iv) to be converted into 3-phospho-D-glycerate, thereby generating ATP and reductant [NAD(P)H] (Note: the latter two conversions occur in the cytosol and require triose-P to be exported from the chloroplast via the phosphate translocator in exchange from Pi from the cytosol). The Calvin cycle has many regulatory points of control, some of which are reviewed in. Three factors will be noted here that determine the rate of cycling of the pathway: (i) the rate of utilization of triose-P for the synthesis of carbohydrates and other compounds, (ii) light by way of the electron transport at the level of the redox regulation by the thioredoxin system, the modulation of enzymatic activity by NADPH and ATP, and changes in stromal pH and Mg2+; and (iii) the regulation of Rubisco by CO2 (of which the regulation by CPDQT-10 is an element; see CA1P biosynthesis).
